Organism: Amborella trichopoda

Inferred computationally, by protein orthology, from the curated rice pathway; names of forms and residue numbers follow that pathway's proteins.

Steps:

Step 1. L-glutamine+2-oxaloglutarate+ 2 reduced ferredoxins->2 L-glutamate+2 oxidized ferredoxins
Equation: 2 a reduced ferredoxin + L-Gln + 2OG => 2 L-Glu + 2 an oxidized ferredoxin
Location: plastid stroma
Catalysed by: LOC18444596, glutamate synthase (ferredoxin) activity (EC 1.4.7.1)
Where:
  L-Gln = L-glutamine zwitterion
  2OG = 2-oxoglutarate(2-)
  L-Glu = L-glutamate(1-)
Follows, from another pathway: Formation of L-Gln from L-Glu in cytosol

Members (1): LOC18444596

Name of the pathway: Glutamate biosynthesis V
Plant Reactome R-ATR-1119420; GO: L-glutamate biosynthetic process (GO:0097054)

Parent pathway: Amino acid biosynthesis